One subsystem of AGORA2 Corynebacterium casei LMG S 19264, a genome-scale metabolic model of Corynebacterium casei LMG S 19264, version 2.01: 17 reactions and 19 genes.

- Aminoacetaldehyde + H2O + NAD+ <=> Glycine + 2 H+ + NADH in the cytosol. aldehyde dehydrogenase (aminoacetaldehyde, nad[c]) (EC 1.2.1.3), encoded by CCASEI_RS03120 or CCASEI_RS12930 or CCASEI_RS10860 or CCASEI_RS13830.
- Acetyl-CoA + Carboxybiotin-carboxyl-carrier protein => Holocarboxylase (biotin covalent bound to Lys residue of apoC) + Malonyl-CoA in the cytosol. Acetyl-CoA:carbon-dioxide ligase (ADP-forming) (EC 6.4.1.2), encoded by CCASEI_RS03590 and CCASEI_RS03590.
- CO2 + NADH + Succinyl-CoA => 2-Oxoglutarate + CoA + NAD+ in the cytosol. 2-Oxogluterate synthase (EC 1.2.4.2, 1.8.1.4, 2.3.1.61), encoded by CCASEI_RS08925 or CCASEI_RS08925.
- D-Glyceraldehyde + H+ + NADH <=> Glycerol + NAD+ in the cytosol. alcohol dehydrogenase (glycerol) (EC 1.1.1.1), encoded by CCASEI_RS08275 or CCASEI_RS13840 or CCASEI_RS13985.
- 2 Ferricytochrome c + D-lactate => 2 Ferrocytochrome C + 2 H+ + Pyruvate in the cytosol. D-Lactate dehydrogenase irreversible (EC 1.1.2.4, 1.1.2.5), encoded by CCASEI_RS09445.
- D-lactate + NAD+ <=> H+ + NADH + Pyruvate in the cytosol. D-Lactate Dehydrogenase (EC 1.1.1.28), encoded by CCASEI_RS09445.
- H2O + Pyruvate + Ubiquinone-8 => Acetate + CO2 + Ubiquinol-8 in the cytosol. pyruvate oxidase (EC 1.2.2.2), encoded by CCASEI_RS12330.
- Acetate + ATP <=> Acetyl phosphate + ADP in the cytosol. acetate kinase (EC 2.7.2.1), encoded by CCASEI_RS12775.
- Acetyl phosphate + H2O => Acetate + H+ + phosphate in the cytosol. acylphosphatase (2) (EC 3.6.1.7), encoded by CCASEI_RS05820.
- Acetyl-CoA + phosphate <=> Acetyl phosphate + CoA in the cytosol. phosphotransacetylase (EC 2.3.1.8), encoded by CCASEI_RS12780.
- H+ + Pyruvate => Acetaldehyde + CO2 in the cytosol. pyruvate decarboxylase (EC 4.1.1.1), encoded by CCASEI_RS13915.
- H2O + (S)-lactaldehyde + NAD+ => 2 H+ + L-lactate + NADH in the cytosol. Lactaldehyde Dehydrogenase (EC 1.2.1.22), encoded by CCASEI_RS04065.
- 2 Ferricytochrome c + L-lactate => 2 Ferrocytochrome C + 2 H+ + Pyruvate in the cytosol. L-Lactate dehydrogenase, irreversible, encoded by CCASEI_RS13385 or CCASEI_RS10035.
- L-lactate + Ubiquinone-8 => Pyruvate + Ubiquinol-8 in the cytosol. L-Lactate dehydrogenase (ubiquinone) (EC 1.1.2.3), encoded by CCASEI_RS10035 or CCASEI_RS13385.
- L-lactate + Menaquinone 8 => Menaquinol 8 + Pyruvate in the cytosol. L-Lactate dehydrogenase (menaquinone) (EC 1.1.2.3), encoded by CCASEI_RS10035 or CCASEI_RS13385.
- D-lactate + Ubiquinone-8 => Pyruvate + Ubiquinol-8 in the cytosol. D-lactate dehydrogenase (EC 1.1.2.4), encoded by CCASEI_RS09445.
- H+ + Oxaloacetate + phosphate <=> CO2 + H2O + Phosphoenolpyruvate in the cytosol. phosphoenolpyruvate carboxylase, reversible (EC 4.1.1.31), encoded by CCASEI_RS02735.

Genes: CCASEI_RS03120, CCASEI_RS12930, CCASEI_RS10860, CCASEI_RS13830, CCASEI_RS03590, CCASEI_RS12775, CCASEI_RS05820, CCASEI_RS08925, CCASEI_RS08275, CCASEI_RS13840, CCASEI_RS13985, CCASEI_RS09445, CCASEI_RS04065, CCASEI_RS13385, CCASEI_RS10035, CCASEI_RS12330, CCASEI_RS02735, CCASEI_RS12780, CCASEI_RS13915

Subsystem: Pyruvate metabolism